Organism: Frischella perrara. Proteins placed by automatic annotation (unreviewed entries).

Sub-pathway: 2-oxobutanoate from L-threonine
Step 1 of 1: threonine ammonia-lyase (EC 4.3.1.19). Genes: ilvA (FPB0191_01696, A0A0A7S3V3)
  L-threonine = 2-oxobutanoate + NH4(+) [RHEA:22108]

Sub-pathway: L-isoleucine from 2-oxobutanoate
Step 1 of 4: acetolactate synthase (EC 2.2.1.6). Genes: FPB0191_00758 (A0A0A7S162), FPB0191_00757 (A0A0A7S5P3), FPB0191_01700 (A0A0A7S8C4)
  2 pyruvate + H(+) = (2S)-2-acetolactate + CO2 [RHEA:25249]
Step 2 of 4: ketol-acid reductoisomerase (NADP(+)) (EC 1.1.1.86); ketol-acid reductoisomerase [NAD(P)(+)] (EC 1.1.1.383). Genes: ilvC (FPB0191_01376, A0A0A7S0V0)
  (2R)-2,3-dihydroxy-3-methylbutanoate + NADP(+) = (2S)-2-acetolactate + NADPH + H(+) [RHEA:22068]
  (2R,3R)-2,3-dihydroxy-3-methylpentanoate + NADP(+) = (S)-2-ethyl-2-hydroxy-3-oxobutanoate + NADPH + H(+) [RHEA:13493]
Step 3 of 4: dihydroxy-acid dehydratase (EC 4.2.1.9). Genes: ilvD (FPB0191_01697, A0A0A7S243)
  (2R)-2,3-dihydroxy-3-methylbutanoate = 3-methyl-2-oxobutanoate + H2O [RHEA:24809]
  (2R,3R)-2,3-dihydroxy-3-methylpentanoate = (S)-3-methyl-2-oxopentanoate + H2O [RHEA:27694]
Step 4 of 4: branched-chain-amino-acid transaminase (EC 2.6.1.42). Genes: ilvE (FPB0191_01698, A0A0A7S1X4)
  L-leucine + 2-oxoglutarate = 4-methyl-2-oxopentanoate + L-glutamate [RHEA:18321]
  L-valine + 2-oxoglutarate = 3-methyl-2-oxobutanoate + L-glutamate [RHEA:24813]
  L-isoleucine + 2-oxoglutarate = (S)-3-methyl-2-oxopentanoate + L-glutamate [RHEA:24801]

Pathway: L-isoleucine biosynthesis (amino-acid biosynthesis) in Frischella perrara.
